DTTP biosynthesis in Terasakiella magnetica

Class: Pyrimidine metabolism. Proteins placed by automatic annotation (unreviewed entries).

Member: thymidylate synthase (EC 2.1.1.45). Genes: thyA (MTBPR1_50201, A0A1C3RJJ6)
  dUMP + (6R)-5,10-methylene-5,6,7,8-tetrahydrofolate = 7,8-dihydrofolate + dTMP [RHEA:12104]
